MapMan bin: RNA biosynthesis > RNA polymerase II-dependent transcription > transcription elongation > SPT6-IWS1 transcription elongation complex > component SPT6
Species: Marchantia polymorpha
Database: MapMan bin assignment (MapMan store resource 538)
Identifier: 15.3.5.4.1
Parent bin: RNA biosynthesis > RNA polymerase II-dependent transcription > transcription elongation > SPT6-IWS1 transcription elongation complex

Genes assigned to this bin (1):
- mapoly0025s0106
